# Glutathione metabolism - Marivita sp. tig00000067
KEGG pathway matg00480
Organism: Marivita sp. tig00000067 (Prokaryotes > Bacteria > Alphaproteobacteria > Marivita)
Derived from the reference map by orthology, which does not show that the pathway is active here.
Class: Metabolism > Metabolism of other amino acids

Glutathione biosynthesis, glutamate => glutathione (module M00118, complete in this genome):
1. L-Glutamate => gamma-L-Glutamyl-L-cysteine. ATP + L-Glutamate + L-Cysteine <=> ADP + Orthophosphate + gamma-L-Glutamyl-L-cysteine (R00894, EC 6.3.2.2). Catalysed by glutamate---cysteine ligase: ACMVPR_15885; glutamate---cysteine ligase / carboxylate-amine ligase: ACMVPR_06275.
2. gamma-L-Glutamyl-L-cysteine => Glutathione. ATP + gamma-L-Glutamyl-L-cysteine + Glycine <=> ADP + Orthophosphate + Glutathione (R00497, EC 6.3.2.3). Catalysed by glutathione synthase: gshB (ACMVPR_14485).

Further reactions:
5-Oxoproline => L-Glutamate. ATP + 5-Oxoproline + 2 H2O <=> ADP + Orthophosphate + L-Glutamate (R00251, EC 3.5.2.9). Catalysed by 5-oxoprolinase (ATP-hydrolysing) subunit A: ACMVPR_01855; 5-oxoprolinase (ATP-hydrolysing) subunit B: ACMVPR_01845.
NADPH + Glutathione disulfide => NADP+ + Glutathione. 2 Glutathione + NADP+ <=> Glutathione disulfide + NADPH + H+ (R00115, EC 1.8.1.7). Catalysed by glutathione reductase (NADPH): gorA (ACMVPR_02110).
Glutathione => Glutathione disulfide. Hydrogen peroxide + 2 Glutathione <=> Glutathione disulfide + 2 H2O (R00274, EC 1.11.1.9). Catalysed by glutathione peroxidase: ACMVPR_07195.
Glutathione => Cys-Gly + L-Glutamate. Glutathione + H2O <=> Cys-Gly + L-Glutamate (R00494, EC 3.4.19.13). Catalysed by gamma-glutamyltranspeptidase / glutathione hydrolase: ACMVPR_04705, ACMVPR_15890, ggt (ACMVPR_19650).
Cys-Gly => Glycine + L-Cysteine. Cys-Gly + H2O <=> L-Cysteine + Glycine (R00899, EC 3.4.11.1, 3.4.11.2). Catalysed by leucyl aminopeptidase: ACMVPR_07330, ACMVPR_16300; aminopeptidase N: pepN (ACMVPR_02460).
Glutathione + L-Amino acid => (5-L-Glutamyl)-L-amino acid + Cys-Gly. Glutathione + L-Amino acid <=> Cys-Gly + (5-L-Glutamyl)-L-amino acid (R01262, EC 2.3.2.2). Catalysed by gamma-glutamyltranspeptidase / glutathione hydrolase: ACMVPR_04705, ACMVPR_15890, ggt.
RX + Glutathione => R-S-Glutathione. RX + Glutathione <=> Halide + R-S-Glutathione (R03522, EC 2.5.1.18). Catalysed by glutathione S-transferase: ACMVPR_02095, ACMVPR_04190, ACMVPR_10475, ACMVPR_11890, ACMVPR_13245, ACMVPR_14360, ACMVPR_14475, ACMVPR_15550, ACMVPR_18865.
R-S-Glutathione => R-S-Cysteinylglycine + L-Glutamate. R-S-Glutathione + H2O <=> R-S-Cysteinylglycine + L-Glutamate (R03916, EC 2.3.2.2). Catalysed by gamma-glutamyltranspeptidase / glutathione hydrolase: ACMVPR_04705, ACMVPR_15890, ggt.
R-S-Cysteinylglycine => S-Substituted L-cysteine + Glycine. R-S-Cysteinylglycine + H2O <=> S-Substituted L-cysteine + Glycine (R04951, EC 3.4.11.1, 3.4.11.2). Catalysed by leucyl aminopeptidase: ACMVPR_07330, ACMVPR_16300; aminopeptidase N: pepN.
Glutathione <=> Cys-Gly + 5-Oxoproline (R11861, EC 4.3.2.7). Catalysed by glutathione-specific gamma-glutamylcyclotransferase: ACMVPR_19405.
Glutathione => Glutathione disulfide. 2 Glutathione + ROOH <=> Glutathione disulfide + H2O + ROH (R12578, EC 1.11.1.27). Catalysed by glutaredoxin/glutathione-dependent peroxiredoxin: ACMVPR_18990.
NADP+ => NADPH. Isocitrate + NADP+ <=> 2-Oxoglutarate + CO2 + NADPH + H+ (R00267, EC 1.1.1.42). Catalysed by isocitrate dehydrogenase: ACMVPR_05830, ACMVPR_18140.
NADP+ => NADPH. beta-D-Glucose 6-phosphate + NADP+ <=> D-Glucono-1,5-lactone 6-phosphate + NADPH + H+ (R02736, EC 1.1.1.363, 1.1.1.49). Catalysed by glucose-6-phosphate 1-dehydrogenase: zwf (ACMVPR_07665).
L-Ornithine => Putrescine. L-Ornithine <=> Putrescine + CO2 (R00670, EC 4.1.1.17). Catalysed by ornithine decarboxylase: ACMVPR_01520, ACMVPR_20590.

Modules complete in this genome:
Glutathione biosynthesis, glutamate => glutathione (M00118)
